Adenosylcobalamin biosynthesis in Desulfuromonas soudanensis

Class: Cofactor biosynthesis. Proteins placed by automatic annotation (unreviewed entries).

Sub-pathway: cob(II)yrinate a,c-diamide from sirohydrochlorin (anaerobic route)
Step 6 of 10: cobalt-precorrin-5B (C(1))-methyltransferase (EC 2.1.1.195). Genes: cbiD (DSOUD_0625, A0A0M3QF40)
  Co-precorrin-5B + S-adenosyl-L-methionine = Co-precorrin-6A + S-adenosyl-L-homocysteine [RHEA:26285]
Step 10 of 10: cobyrinate a,c-diamide synthase (glutamine-hydrolyzing) (EC 6.3.5.11). Genes: cbiA (DSOUD_0617, A0A0M4D7F0)
  cob(II)yrinate + 2 L-glutamine + 2 ATP + 2 H2O = cob(II)yrinate a,c diamide + 2 L-glutamate + 2 ADP + 2 phosphate + 2 H(+) [RHEA:26289]

Sub-pathway: adenosylcobalamin from cob(II)yrinate a,c-diamide
Step 2 of 7: corrinoid adenosyltransferase (EC 2.5.1.17). Genes: DSOUD_0612 (A0A0M4DFB2)
  2 cob(II)yrinate a,c diamide + reduced [electron-transfer flavoprotein] + 2 ATP = 2 adenosylcob(III)yrinate a,c-diamide + 2 triphosphate + oxidized [electron-transfer flavoprotein] + 3 H(+) [RHEA:11528]
  2 cob(II)alamin + reduced [electron-transfer flavoprotein] + 2 ATP = 2 adenosylcob(III)alamin + 2 triphosphate + oxidized [electron-transfer flavoprotein] + 3 H(+) [RHEA:28671]
Step 2 of 7: corrinoid adenosyltransferase (EC 2.5.1.17). Genes: DSOUD_3461 (A0A0M4CZL3)
  2 cob(II)alamin + reduced [electron-transfer flavoprotein] + 2 ATP = 2 adenosylcob(III)alamin + 2 triphosphate + oxidized [electron-transfer flavoprotein] + 3 H(+) [RHEA:28671]
  2 cob(II)yrinate a,c diamide + reduced [electron-transfer flavoprotein] + 2 ATP = 2 adenosylcob(III)yrinate a,c-diamide + 2 triphosphate + oxidized [electron-transfer flavoprotein] + 3 H(+) [RHEA:11528]
Step 5 of 7: adenosylcobinamide-phosphate guanylyltransferase (EC 2.7.7.62); adenosylcobinamide kinase (EC 2.7.1.156). Genes: cobU (DSOUD_0613, A0A0M4D0J0)
  adenosylcob(III)inamide phosphate + GTP + H(+) = adenosylcob(III)inamide-GDP + diphosphate [RHEA:22712]
  adenosylcob(III)inamide + GTP = adenosylcob(III)inamide phosphate + GDP + H(+) [RHEA:15765]
  adenosylcob(III)inamide + ATP = adenosylcob(III)inamide phosphate + ADP + H(+) [RHEA:15769]
Step 7 of 7: adenosylcobinamide-GDP ribazoletransferase (EC 2.7.8.26). Genes: cobS (DSOUD_0615, A0A0M3QF38)
  alpha-ribazole 5'-phosphate + adenosylcob(III)inamide-GDP = adenosylcob(III)alamin 5'-phosphate + GMP + H(+) [RHEA:23560]
  alpha-ribazole + adenosylcob(III)inamide-GDP = adenosylcob(III)alamin + GMP + H(+) [RHEA:16049]

Not placed at a step:
Member: threonine-phosphate decarboxylase (EC 4.1.1.81). Genes: cobD (DSOUD_0633, A0A0M4CZG4)
  O-phospho-L-threonine + H(+) = (R)-1-aminopropan-2-yl phosphate + CO2 [RHEA:11492]
Other members. Genes: cbiM (DSOUD_0621, A0A0M3QF08), cbiB (DSOUD_0631, A0A0M3QF12), cbiL (DSOUD_0627, A0A0M4CYH5), cbiC (DSOUD_0620, A0A0M4CZF5), cbiET (DSOUD_0626, A0A0M4D0J8), cbiH (DSOUD_0630, A0A0M5IYH4)
